# RNA biosynthesis > transcriptional regulation > transcription factor (TCX/CPP)

Organism: Sequoiadendron giganteum
Source: MapMan bin assignment (PLAZA 5.0)

Genes assigned to this bin (4):
SEGI_33671, SEGI_37636, SEGI_26140, SEGI_14914

Identifier: 15.5.9
Parent bin: RNA biosynthesis > transcriptional regulation
